Carbohydrate-active enzymes of one genome, by CAZy family (locus or protein name [GenBank protein]).
Glycoside Hydrolases (GH) in 20 proteins; GlycosylTransferases (GT) in 32 proteins; Polysaccharide Lyases (PL) in 2 proteins; Carbohydrate Esterases (CE) in 3 proteins; Carbohydrate-Binding Modules (CBM) in 5 proteins

GH1
  Asuc_0973 [ABR74341.1]
GH2
  Asuc_1398 [ABR74757.1]
GH3
  Asuc_0211 [ABR73591.1]
GH13
  Asuc_0321 [ABR73699.1]
  Asuc_0315 [ABR73693.1]
GH20
  Asuc_0859 [ABR74229.1]
GH23
  Asuc_1555 [ABR74909.1]
  Asuc_0762 [ABR74134.1]
  Asuc_0542 [ABR73917.1]
GH31
  Asuc_0149 [ABR73529.1]
GH32
  Asuc_1829 [ABR75180.1]
GH33
  Asuc_1960 [ABR75307.1]
GH77
  Asuc_1351 [ABR74711.1]
  Asuc_0312 [ABR73690.1]
GH102
  Asuc_1784 [ABR75136.1]
GH103
  Asuc_1337 [ABR74697.1]
GHnc
  Asuc_1868 [ABR75219.1]
GT1
  Asuc_0060 [ABR73441.1]
GT2
  Asuc_1336 [ABR74696.1]
  Asuc_1335 [ABR74695.1]
  Asuc_0857 [ABR74227.1]
GT2+GT2
  Asuc_0521 [ABR73896.1]
GT4
  Asuc_0524 [ABR73899.1]
  Asuc_0107 [ABR73487.1]
  Asuc_0106 [ABR73486.1]
  Asuc_0104 [ABR73484.1]
  Asuc_0059 [ABR73440.1]
  Asuc_0058 [ABR73439.1]
GT5
  Asuc_1355 [ABR74715.1]
GT9
  Asuc_1986 [ABR75333.1]
  Asuc_0573 [ABR73948.1]
GT19
  Asuc_1893 [ABR75242.1]
GT25
  Asuc_1375 [ABR74735.1]
  Asuc_1333 [ABR74693.1]
  Asuc_0526 [ABR73901.1]
GT28
  Asuc_1932 [ABR75280.1]
GT30
  Asuc_0676 [ABR74049.1]
GT35
  Asuc_1356 [ABR74716.1]
  Asuc_0313 [ABR73691.1]
GT41
  Asuc_0406 [ABR73784.1]
GT51
  Asuc_1557 [ABR74911.1]
  Asuc_1153 [ABR74518.1]
  peptidoglycan glycosyltransferase (Asuc_1028) [ABR74394.1]
  Asuc_0693 [ABR74066.1]
GT111
  Asuc_0814 [ABR74184.1]
GT119
  Asuc_1933 [ABR75281.1]
  Asuc_0698 [ABR74071.1]
GT121
  Asuc_0537 [ABR73912.1]
GT129
  Asuc_1334 [ABR74694.1]
PL9
  Asuc_1469 [ABR74828.1]
PL22
  Asuc_1467 [ABR74826.1]
CE4+GH153
  Asuc_0856 [ABR74226.1]
CE9
  Asuc_1103 [ABR74469.1]
CE11
  Asuc_1926 [ABR75274.1]
CBM48+GH13
  Asuc_1353 [ABR74713.1]
  Asuc_1352 [ABR74712.1]
CBM50
  Asuc_0559 [ABR73934.1]
  Asuc_0764 [ABR74136.1]
CBM50+CBM50+CBM50+CBM50
  Asuc_0990 [ABR74358.1]

Together, these records describe Actinobacillus succinogenes 130Z.